CMP-3-deoxy-D-manno-octulosonate biosynthesis in Mucilaginibacter ginkgonis

Class: Nucleotide-sugar biosynthesis. Proteins placed by automatic annotation (unreviewed entries).

Sub-pathway: CMP-3-deoxy-D-manno-octulosonate from 3-deoxy-D-manno-octulosonate and CTP
Step 1 of 1: 3-deoxy-manno-octulosonate cytidylyltransferase (EC 2.7.7.38). Genes: kdsB (GO620_009160, A0A6I4IP12)
  3-deoxy-alpha-D-manno-oct-2-ulosonate + CTP = CMP-3-deoxy-beta-D-manno-octulosonate + diphosphate [RHEA:23448]
